Pantothenate/CoA biosynthesis in Intestinibacillus NTUH-41-i26

Genome GCF_032769475.1 (Clostridia); 2 of 13 orthologous groups present.

- CoaBC, Phosphopantothenoylcysteine synthetase (COG0452; EC 4.1.1.36;EC 6.3.2.5): RX717_RS02645 (WP_107631035.1, 401 aa)
  N-[(R)-4-phosphopantothenoyl]-L-cysteine + H(+) = (R)-4'-phosphopantetheine + CO2; (R)-4'-phosphopantothenate + L-cysteine + CTP = N-[(R)-4-phosphopantothenoyl]-L-cysteine + CMP + diphosphate + H(+)
- CoaE, Dephospho-CoA kinase (COG0237; EC 2.7.1.24): RX717_RS00510 (WP_316960491.1, 198 aa)
  3'-dephospho-CoA + ATP = ADP + CoA + H(+)
Not found in this genome: PanB (COG0413), PanE (COG1893), PanD (COG0853), GadA (COG0076), PanC (COG0414), aPPS (COG1701), CoaA (COG1072), PanK (COG5146), PoK (COG1829), CoaD (COG0669), CAB4 (COG1019)
